D-ribose degradation in Cryptosporangium phraense

Class: Carbohydrate metabolism. Proteins placed by automatic annotation (unreviewed entries).

Sub-pathway: D-ribose 5-phosphate from beta-D-ribopyranose
Step 2 of 2: ribokinase (EC 2.7.1.15). Genes: rbsK (FL583_08180, A0A545AWI7)
  D-ribose + ATP = D-ribose 5-phosphate + ADP + H(+) [RHEA:13697]
